Viral life cycle - HIV-1 - Oreochromis niloticus (Nile tilapia)
KEGG pathway onl03250
Organism: Oreochromis niloticus (Nile tilapia) (Eukaryotes > Animals > Fishes > other Teleostei)
Genes are placed on KEGG's reference pathway by orthology. The organism may not use every step.
Class: Genetic Information Processing > Information processing in viruses

Interactions and regulation (reference wiring, genes placed by orthology)
* Key: -> activation, -| inhibition, => induced expression, =| repressed expression, --- binding, -+- dissociation, ..> indirect effect, -/- lost interaction, ... state change.
* hgs --- tsg101a
* ppiaa/ppiab --- tnpo3
* tnpo3 --- cpsf7/cpsf6
* cpsf7/cpsf6 --- tnpo3
* tnpo3 --- ppiaa/ppiab
* ran --- xpo1b
* aff4 --- cdk9; ell group (ell, ell2, 100692326 [ELL], 100703490 [ELL], 100706200 [ELL]); mllt3/mllt1a
* cdk9 phosphorylates nelfa/nelfb/nelfcd and supt4h1/supt5h

Genes
* furina (100705046): furin-1 [K01349; EC 3.4.21.75]
* furinb (100709405): furin isoform X1 [K01349; EC 3.4.21.75]
* cdk9 (100706452): cyclin-dependent kinase 9 [K02211; EC 2.7.11.22, 2.7.11.23]
* ppiaa (100699155): peptidyl-prolyl cis-trans isomerase [K03767; EC 5.2.1.8]
* ppiab (100709224): peptidyl-prolyl cis-trans isomerase A isoform X1 [K03767; EC 5.2.1.8]
* 100702621: C-C chemokine receptor type 1 isoform X1 [K04180]
* ccr8.2 (100708339): C-C chemokine receptor type 5 isoform X2 [K04180]
* 100693032: C-X-C chemokine receptor type 4 [K04189]
* cxcr4 (100703262): C-X-C chemokine receptor type 4 [K04189]
* ep300a (100698988): histone acetyltransferase p300 isoform X1 [K04498; EC 2.3.1.48]
* ep300b (100700725): histone acetyltransferase p300 isoform X1 [K04498; EC 2.3.1.48]
* crebbpb (100703632): LOW QUALITY PROTEIN: CREB-binding protein [K04498; EC 2.3.1.48]
* crebbpa (100709989): CREB-binding protein isoform X1 [K04498; EC 2.3.1.48]
* kat2b (100700997): histone acetyltransferase KAT2B [K06062; EC 2.3.1.48]
* kat2a (100703150): histone acetyltransferase KAT2A [K06062; EC 2.3.1.48]
* cd4-1 (100709183): T-cell surface glycoprotein CD4 [K06454]
* ran (100707444): GTP-binding nuclear protein Ran [K07936]
* pin1 (100695080): peptidyl-prolyl cis-trans isomerase NIMA-interacting 1 [K09578; EC 5.2.1.8]
* map1sa (100690938): microtubule-associated protein 1S [K10429]
* map1b (100692451): microtubule-associated protein 1B [K10429]
* 100701677: microtubule-associated protein 1B [K10429]
* 100702708: microtubule-associated protein 1S [K10429]
* map1aa (100711694): microtubule-associated protein 1A isoform X1 [K10429]
* smarcb1a (100696262): SWI/SNF-related matrix-associated actin-dependent regulator of chromatin subfamily B member 1 [K11648]
* 100704669: SWI/SNF-related matrix-associated actin-dependent regulator of chromatin subfamily B member 1 [K11648]
* ranbp2 (100692890): E3 SUMO-protein ligase RanBP2 [K12172; EC 2.3.2.-]
* hgs (100690004): hepatocyte growth factor-regulated tyrosine kinase substrate [K12182]
* tsg101a (100704405): tumor susceptibility gene 101 protein [K12183]
* chmp4ba (100695572): charged multivesicular body protein 4b [K12194]
* 100707691: charged multivesicular body protein 4b isoform X2 [K12194]
* chmp4b (100711648): charged multivesicular body protein 4b [K12194]
* 100701199: charged multivesicular body protein 6 [K12195]
* chmp6b (100705156): charged multivesicular body protein 6 [K12195]
* vps4a (100690436): vacuolar protein sorting-associated protein 4A [K12196]
* vps4b (100709926): vacuolar protein sorting-associated protein 4B isoform X1 [K12196]
* 100711005: vacuolar protein sorting-associated protein 4B [K12196]
* pdcd6ip (100698310): programmed cell death 6-interacting protein isoform X1 [K12200]
* xpo1b (100703095): exportin-1 isoform X1 [K14290]
* nup153 (100705751): nuclear pore complex protein Nup153 [K14296]
* cpsf7 (100697134): cleavage and polyadenylation specificity factor subunit 6/7 [K14398]
* cpsf6 (100697945): cleavage and polyadenylation specificity factor subunit 6/7 [K14398]
* 100708066: LOW QUALITY PROTEIN: interferon-induced GTP-binding protein Mx-like [K14754]
* 112841624: interferon-induced GTP-binding protein Mx-like isoform X1 [K14754]
* supt4h1 (100698174): transcription elongation factor SPT4 [K15171]
* supt5h (100701563): transcription elongation factor SPT5 [K15172]
* nelfa (100703718): negative elongation factor A [K15179]
* nelfb (100690063): negative elongation factor B [K15180]
* nelfcd (100708601): negative elongation factor C/D [K15181]
* 100692326: RNA polymerase II elongation factor ELL [K15183]
* 100703490: RNA polymerase II elongation factor ELL isoform X2 [K15183]
* 100706200: RNA polymerase II elongation factor ELL [K15183]
* ell (100706942): RNA polymerase II elongation factor ELL isoform X2 [K15183]
* ell2 (100710482): RNA polymerase II elongation factor ELL2 [K15183]
* aff4 (100704525): AF4/FMR2 family member 4 [K15185]
* mllt3 (100694205): YEATS domain-containing protein 1/3 [K15187]
* mllt1a (100695651): YEATS domain-containing protein 1/3 [K15187]
* tnpo3 (100709983): transportin-3 [K15436]
* samhd1a (100705387): deoxynucleoside triphosphate triphosphohydrolase SAMHD1 [K22544; EC 3.1.5.-]
* 100705915: deoxynucleoside triphosphate triphosphohydrolase SAMHD1 isoform X1 [K22544; EC 3.1.5.-]
* 100706185: deoxynucleoside triphosphate triphosphohydrolase SAMHD1-like isoform X1 [K22544; EC 3.1.5.-]
* 100706445: deoxynucleoside triphosphate triphosphohydrolase SAMHD1 [K22544; EC 3.1.5.-]
* 100706713: deoxynucleoside triphosphate triphosphohydrolase SAMHD1-like [K22544; EC 3.1.5.-]
* 109194484: deoxynucleoside triphosphate triphosphohydrolase SAMHD1 [K22544; EC 3.1.5.-]
* 109196097: deoxynucleoside triphosphate triphosphohydrolase SAMHD1-like [K22544; EC 3.1.5.-]
* psip1a (100693181): PC4 and SFRS1-interacting protein [K25057]
* serinc5 (100693276): serine incorporator 5 [K25655]
* serinc3 (100702990): serine incorporator 3 [K25661]
* fez1 (100699846): fasciculation and elongation protein zeta-1 [K25663]
* mdfic (100706760): MyoD family inhibitor domain-containing protein [K27688]
